# Glyoxylate and dicarboxylate metabolism - Streptomyces tirandamycinicus
KEGG pathway stir00630
Organism: Streptomyces tirandamycinicus (Prokaryotes > Bacteria > Actinomycetota > Streptomyces)
Genes are placed on KEGG's reference pathway by orthology. The organism may not use every step.
Class: Metabolism > Carbohydrate metabolism

Glyoxylate cycle (module M00012, complete in this genome)
1) Acetyl-CoA + Oxaloacetate <=> Citrate. Citrate + CoA <=> Acetyl-CoA + H2O + Oxaloacetate (R00351, EC 2.3.3.1). Catalysed by citrate synthase: DDW44_08795, DDW44_13420.
2) Citrate <=> cis-Aconitate. Citrate <=> cis-Aconitate + H2O (R01325, EC 4.2.1.3). Catalysed by aconitate hydratase A / 2-methylisocitrate dehydratase: acnA (DDW44_24230).
3) cis-Aconitate <=> Isocitrate. Isocitrate <=> cis-Aconitate + H2O (R01900, EC 4.2.1.3). Catalysed by aconitate hydratase A / 2-methylisocitrate dehydratase: acnA.
4) Isocitrate => Glyoxylate. Isocitrate <=> Succinate + Glyoxylate (R00479, EC 4.1.3.1). Catalysed by isocitrate/methylisocitrate lyase: DDW44_25490.
5) Acetyl-CoA + Glyoxylate <=> (S)-Malate. (S)-Malate + CoA <=> Acetyl-CoA + H2O + Glyoxylate (R00472, EC 2.3.3.9). Catalysed by malate synthase: DDW44_25485, DDW44_25930.
6) (S)-Malate <=> Oxaloacetate. (S)-Malate + NAD+ <=> Oxaloacetate + NADH + H+ (R00342, EC 1.1.1.37). Catalysed by malate dehydrogenase: DDW44_18565.

Propanoyl-CoA metabolism, propanoyl-CoA => succinyl-CoA (module M00741, complete in this genome)
1) Propanoyl-CoA => (S)-Methylmalonyl-CoA. ATP + Propanoyl-CoA + HCO3- <=> ADP + Orthophosphate + (S)-Methylmalonyl-CoA (R01859, EC 6.4.1.3). Catalysed by acetyl-CoA/propionyl-CoA/long-chain acyl-CoA carboxylase, biotin carboxylase, biotin carboxyl carrier protein: DDW44_19035; propionyl-CoA/long-chain acyl-CoA carboxylase carboxyl transferase subunit: DDW44_19055; acyl-CoA carboxylase epsilon subunit: DDW44_19050.
2) (S)-Methylmalonyl-CoA => (R)-Methylmalonyl-CoA. (R)-Methylmalonyl-CoA <=> (S)-Methylmalonyl-CoA (R02765, EC 5.1.99.1). Catalysed by methylmalonyl-CoA/ethylmalonyl-CoA epimerase: mce (DDW44_21170).
3) (R)-Methylmalonyl-CoA <=> Succinyl-CoA (R00833, EC 5.4.99.2). Catalysed by methylmalonyl-CoA mutase: mutA (DDW44_28950), DDW44_28955; methylmalonyl-CoA mutase, N-terminal domain: DDW44_18795.

Further reactions
  Acetyl-CoA => Acetoacetyl-CoA. 2 Acetyl-CoA <=> CoA + Acetoacetyl-CoA (R00238, EC 2.3.1.9). Catalysed by acetyl-CoA C-acetyltransferase: DDW44_11800, DDW44_12820, DDW44_21175, DDW44_27075, DDW44_29685.
  (2S)-Ethylmalonyl-CoA <=> (2R)-Ethylmalonyl-CoA (R09979, EC 5.1.99.1). Catalysed by methylmalonyl-CoA/ethylmalonyl-CoA epimerase: mce.
  (2R)-Ethylmalonyl-CoA <=> (2S)-Methylsuccinyl-CoA (R09292, EC 5.4.99.63). Catalysed by ethylmalonyl-CoA mutase: DDW44_26345.
  2-Phosphoglycolate => Glycolate. 2-Phosphoglycolate + H2O <=> Glycolate + Orthophosphate (R01334, EC 3.1.3.18). Catalysed by phosphoglycolate phosphatase: DDW44_13630.
  Glycolate + Oxygen <=> Glyoxylate + Hydrogen peroxide (R00475, EC 1.1.3.15). Catalysed by glycolate dehydrogenase FAD-linked subunit: DDW44_09655.
  Hydrogen peroxide => Oxygen. 2 Hydrogen peroxide <=> Oxygen + 2 H2O (R00009, EC 1.11.1.6). Catalysed by catalase: DDW44_19600, DDW44_20350, DDW44_25665.
  Glyoxylate + L-Glutamate => 2-Oxoglutarate + Glycine. Glycine + 2-Oxoglutarate <=> Glyoxylate + L-Glutamate (R00372, EC 2.6.1.-). Catalysed by 2-aminoadipate transaminase: DDW44_00430.
  Glyoxylate => Glycine. L-Alanine + Glyoxylate <=> Pyruvate + Glycine (R00369, EC 2.6.1.-). Catalysed by 2-aminoadipate transaminase: DDW44_00430.
  Glycine => L-Serine. 5,10-Methylenetetrahydrofolate + Glycine + H2O <=> Tetrahydrofolate + L-Serine (R00945, EC 2.1.2.1). Catalysed by glycine hydroxymethyltransferase: glyA (DDW44_18625), DDW44_21010, DDW44_21445.
  Glycine => Ammonia. Glycine + Tetrahydrofolate + NAD+ <=> 5,10-Methylenetetrahydrofolate + Ammonia + CO2 + NADH + H+ (R01221, EC 1.4.1.27). Catalysed by glycine cleavage system P protein (glycine dehydrogenase): gcvP (DDW44_10875); dihydrolipoyl dehydrogenase: lpdA (DDW44_04205); glycine cleavage system T protein (aminomethyltransferase): gcvT (DDW44_21455); glycine cleavage system H protein: gcvH (DDW44_21450).
  L-Glutamate => L-threo-3-Methylaspartate. L-threo-3-Methylaspartate <=> L-Glutamate (R00262, EC 5.4.99.1). Catalysed by methylaspartate mutase sigma subunit: DDW44_27525; methylaspartate mutase epsilon subunit: DDW44_27530.
  Glyoxylate => 2-Hydroxy-3-oxopropanoate. 2 Glyoxylate <=> 2-Hydroxy-3-oxopropanoate + CO2 (R00013, EC 4.1.1.47). Catalysed by tartronate-semialdehyde synthase: gcl (DDW44_25610).
  Formate <=> CO2. Formate + NAD+ <=> H+ + CO2 + NADH (R00519, EC 1.17.1.9). Catalysed by formate dehydrogenase: DDW44_00500; formate dehydrogenase subunit gamma: DDW44_02470.
  2-Oxoglutarate + Glyoxylate => 2-Hydroxy-3-oxoadipate. 2-Hydroxy-3-oxoadipate + CO2 <=> 2-Oxoglutarate + Glyoxylate (R00474, EC 2.2.1.5). Catalysed by multifunctional 2-oxoglutarate metabolism enzyme: kgd (DDW44_20685).
  Glycolate => Glyoxylate. Glycolate + Acceptor <=> Glyoxylate + Reduced acceptor (R00476, EC 1.1.99.14). Catalysed by glycolate dehydrogenase FAD-linked subunit: DDW44_09655.
  L-Glutamate => L-Glutamine. ATP + L-Glutamate + Ammonia <=> ADP + Orthophosphate + L-Glutamine (R00253, EC 6.3.1.2). Catalysed by glutamine synthetase: DDW44_02115, glnA (DDW44_04295), DDW44_04360, DDW44_04460.
  Hydroxypyruvate <=> 2-Hydroxy-3-oxopropanoate (R01394, EC 5.3.1.22). Catalysed by hydroxypyruvate isomerase: DDW44_25675.
  D-Glycerate <=> 2-Hydroxy-3-oxopropanoate. D-Glycerate + NAD+ <=> 2-Hydroxy-3-oxopropanoate + NADH + H+ (R01745, EC 1.1.1.60). Catalysed by 2-hydroxy-3-oxopropionate reductase: DDW44_25670.
  D-Glycerate <=> 2-Hydroxy-3-oxopropanoate. D-Glycerate + NADP+ <=> 2-Hydroxy-3-oxopropanoate + NADPH + H+ (R01747, EC 1.1.1.60). Catalysed by 2-hydroxy-3-oxopropionate reductase: DDW44_25670.
  D-Glycerate => 2-Phospho-D-glycerate. D-Glycerate + ATP <=> 2-Phospho-D-glycerate + ADP (R08572, EC 2.7.1.165). Catalysed by glycerate 2-kinase: DDW44_26295.
  Acetate => Acetyl-CoA. ATP + Acetate + CoA <=> AMP + Diphosphate + Acetyl-CoA (R00235, EC 6.2.1.1). Catalysed by acetyl-CoA synthetase: acs (DDW44_16365).
  N-Formylderivatives => Formate. Formamide + H2O <=> Formate + Ammonia (R00524, EC 3.5.1.49). Catalysed by formamidase: DDW44_00525.
  N-Formylderivatives => Formate. 10-Formyltetrahydrofolate + H2O <=> Formate + Tetrahydrofolate (R00944, EC 3.5.1.10). Catalysed by formyltetrahydrofolate deformylase: purU (DDW44_13335).

Modules complete in this genome
  Glyoxylate cycle (M00012)
  Propanoyl-CoA metabolism, propanoyl-CoA => succinyl-CoA (M00741)
  Glycine cleavage system (M00621)
